Pathway: Galactose metabolism - Methylobacterium mesophilicum
KEGG pathway mmes00052
Organism: Methylobacterium mesophilicum (Prokaryotes > Bacteria > Alphaproteobacteria > Methylobacterium)
The steps and any description are KEGG's general ones. This genome's genes are matched to them by orthology.
Only part of this genome's gene assignments is listed here.
Class: Metabolism > Carbohydrate metabolism

Galactose degradation, Leloir pathway, galactose => alpha-D-glucose-1P (module M00632, partly present):
1. D-Galactose <=> alpha-D-Galactose (R10619, EC 5.1.3.3). Catalysed by aldose 1-epimerase: MMSR116_05175, MMSR116_17510.
2. alpha-D-Galactose => alpha-D-Galactose 1-phosphate. Reaction R01092.
3. alpha-D-Galactose 1-phosphate + UDP-glucose <=> UDP-alpha-D-galactose + D-Glucose 1-phosphate. Reaction R00955.
4. UDP-alpha-D-galactose <=> UDP-glucose. UDP-glucose <=> UDP-alpha-D-galactose (R00291, EC 5.1.3.2). Catalysed by UDP-glucose 4-epimerase: MMSR116_04515.

Further reactions:
2-Dehydro-3-deoxy-D-galactonate => 2-Dehydro-3-deoxy-6-phospho-D-galactonate. ATP + 2-Dehydro-3-deoxy-D-galactonate <=> ADP + 2-Dehydro-3-deoxy-6-phospho-D-galactonate (R03387, EC 2.7.1.58). Catalysed by 2-dehydro-3-deoxygalactonokinase: MMSR116_07680.
alpha-D-Glucose <=> alpha-D-Glucose 6-phosphate. ATP + alpha-D-Glucose <=> ADP + alpha-D-Glucose 6-phosphate (R01786, EC 2.7.1.2). Catalysed by glucokinase: MMSR116_13080.
alpha-D-Galactosyl-(1->3)-1D-myo-inositol <=> D-Galactose + myo-Inositol. alpha-D-Galactosyl-(1->3)-1D-myo-inositol + H2O <=> myo-Inositol + D-Galactose (R01194, EC 3.2.1.22). Catalysed by alpha-galactosidase: MMSR116_30195.
Raffinose => Sucrose. Raffinose + H2O <=> D-Galactose + Sucrose (R01103, EC 3.2.1.22). Catalysed by alpha-galactosidase: MMSR116_30195.
Sucrose => D-Glucose + D-Fructose. Sucrose + H2O <=> D-Fructose + D-Glucose (R00801, EC 3.2.1.20). Catalysed by alpha-glucosidase: MMSR116_31030.
Melibiose => D-Galactose + D-Glucose. Melibiose + H2O <=> D-Galactose + D-Glucose (R01101, EC 3.2.1.22). Catalysed by alpha-galactosidase: MMSR116_30195.
Stachyose => D-Galactose + Raffinose. Stachyose + H2O <=> Raffinose + D-Galactose (R03634, EC 3.2.1.22). Catalysed by alpha-galactosidase: MMSR116_30195.
D-Gal alpha 1->6D-Gal alpha 1->6D-Glucose => Melibiose + D-Galactose. D-Gal alpha 1->6D-Gal alpha 1->6D-Glucose + H2O <=> D-Galactose + Melibiose (R05549, EC 3.2.1.22). Catalysed by alpha-galactosidase: MMSR116_30195.
D-Glucose 1-phosphate <=> UDP-glucose. UTP + D-Glucose 1-phosphate <=> Diphosphate + UDP-glucose (R00289, EC 2.7.7.9). Catalysed by UTP--glucose-1-phosphate uridylyltransferase: galU (MMSR116_10560).
D-Glucose 1-phosphate <=> alpha-D-Glucose 6-phosphate (R00959, EC 5.4.2.2). Catalysed by phosphoglucomutase: MMSR116_23125.
3-beta-D-Galactosyl-sn-glycerol <=> Glycerol + D-Galactose. 3-beta-D-Galactosyl-sn-glycerol + H2O <=> D-Galactose + Glycerol (R01104, EC 3.2.1.22). Catalysed by alpha-galactosidase: MMSR116_30195.
Epimelibiose <=> D-Mannose + D-Galactose. Epimelibiose + H2O <=> D-Mannose + D-Galactose (R01329, EC 3.2.1.22). Catalysed by alpha-galactosidase: MMSR116_30195.
Melibiitol <=> D-Sorbitol + D-Galactose. Melibiitol + H2O <=> D-Sorbitol + D-Galactose (R02926, EC 3.2.1.22). Catalysed by alpha-galactosidase: MMSR116_30195.
